Organism: Allomeiothermus silvanus DSM 9946. Proteins placed by automatic annotation (unreviewed entries).

Sub-pathway: alpha-ribazole from 5,6-dimethylbenzimidazole
Step 1 of 2: nicotinate-nucleotide--dimethylbenzimidazole phosphoribosyltransferase (EC 2.4.2.21). Genes: cobT (Mesil_3405, D7BJ60)
  5,6-dimethylbenzimidazole + nicotinate beta-D-ribonucleotide = alpha-ribazole 5'-phosphate + nicotinate + H(+) [RHEA:11196]

Pathway: alpha-ribazole biosynthesis (nucleoside biosynthesis) in Allomeiothermus silvanus DSM 9946.
